Non-homologous end-joining - Rhizobium phaseoli
KEGG pathway rpha03450
Organism: Rhizobium phaseoli (Prokaryotes > Bacteria > Alphaproteobacteria > Rhizobium)
The steps and any description are KEGG's general ones. This genome's genes are matched to them by orthology.
Class: Genetic Information Processing > Replication and repair

Genes
* AMC79_CH00654: ATP-dependent DNA helicase Ku-type protein [K10979]
* AMC79_CH00656: ATP-dependent DNA helicase Ku-type protein [K10979]
* AMC79_PB00196: ATP-dependent DNA helicase Ku-type protein [K10979]
* AMC79_PB00197: ATP-dependent DNA helicase Ku-type protein [K10979]
* AMC79_CH01843: ATP-dependent DNA helicase Ku-type protein [K10979]
* AMC79_CH01844: ATP-dependent DNA helicase Ku-type protein [K10979]
* AMC79_CH00655: ATP-dependent DNA ligase protein [K01971; EC 6.5.1.1]
* AMC79_PB00166: DNA polymerase LigD domain-containing protein [K01971; EC 6.5.1.1]
* AMC79_PB00198: ATP-dependent DNA ligase protein [K01971; EC 6.5.1.1]
* AMC79_PB00200: ATP-dependent DNA ligase protein [K01971; EC 6.5.1.1]
